Organism: Aegilops tauschii
Source: MapMan bin assignment (PLAZA 5.0)

3-deoxy-D-arabino-heptulosonate 7-phosphate (DAHP) synthase (2):
AET1Gv20544600, AET2Gv20339100

3-dehydroquinate synthase (1):
AET5Gv20761100

3-dehydroquinate dehydratase and dehydrogenase (2):
AET3Gv20496900, AET5Gv20262200

Kinase (3):
AET3Gv20180200 AET6Gv20756100 AET7Gv20475100

3-phosphate (EPSP) synthase (1):
AET7Gv20178100

Chorismate synthase (1):
AET4Gv20560200

MapMan bin: Amino acid metabolism > biosynthesis > shikimate family > shikimate pathway
Identifier: 4.1.5.1
Parent bin: Amino acid metabolism > biosynthesis > shikimate family
Child terms with annotated genes: Amino acid metabolism > biosynthesis > shikimate family > shikimate pathway > 3-deoxy-D-arabino-heptulosonate 7-phosphate (DAHP) synthase (2); Amino acid metabolism > biosynthesis > shikimate family > shikimate pathway > 3-dehydroquinate synthase (1); Amino acid metabolism > biosynthesis > shikimate family > shikimate pathway > 3-dehydroquinate dehydratase and shikimate dehydrogenase (2); Amino acid metabolism > biosynthesis > shikimate family > shikimate pathway > shikimate kinase (3); Amino acid metabolism > biosynthesis > shikimate family > shikimate pathway > 5-enolpyruvyl-shikimate 3-phosphate (EPSP) synthase (1); Amino acid metabolism > biosynthesis > shikimate family > shikimate pathway > chorismate synthase (1)
